DNA replication - Amycolatopsis methanolica
KEGG pathway amq03030
Organism: Amycolatopsis methanolica (Prokaryotes > Bacteria > Actinomycetota > Amycolatopsis)
The steps and any description are KEGG's general ones. This genome's genes are matched to them by orthology.
Class: Genetic Information Processing > Replication and repair

[Genes]
- dnaQ (AMETH_3911): DNA polymerase III subunit epsilon [K02342; EC 2.7.7.7]
- dnaQ (AMETH_5120): DNA-directed DNA polymerase [K02342; EC 2.7.7.7]
- dnaE (AMETH_5161): DNA polymerase III subunit alpha [K02337; EC 2.7.7.7]
- dnaX (AMETH_6687): DNA polymerase III, subunit gamma/tau [K02343; EC 2.7.7.7]
- holB (AMETH_6590): DNA polymerase III [K02341; EC 2.7.7.7]
- holA (AMETH_1791): DNA polymerase III subunit delta [K02340; EC 2.7.7.7]
- dnaN (AMETH_0005): DNA polymerase III subunit beta [K02338; EC 2.7.7.7]
- dnaN (AMETH_1556): DNA polymerase III subunit beta [K02338; EC 2.7.7.7]
- dnaB (AMETH_7022): replicative DNA helicase [K02314; EC 5.6.2.3]
- dnaG (AMETH_1959): DNA primase [K02316; EC 2.7.7.101]
- ssb (AMETH_1682): single-strand binding protein [K03111]
- ssb (AMETH_7015): single-strand binding protein [K03111]
- rnhA (AMETH_2637): ribonuclease HI [K03469; EC 3.1.26.4]
- AMETH_1057: fructose-2,6-bisphosphatase [K22316; EC 3.1.26.4, 3.1.3.73]
- rnhB (AMETH_1632): ribonuclease H [K03470; EC 3.1.26.4]
- polA (AMETH_2958): DNA polymerase I [K02335; EC 2.7.7.7]
- ligA (AMETH_1485): DNA ligase [K01972; EC 6.5.1.2]
